A KEGG organism pathway
Organism: Myroides sp. A21 (Prokaryotes > Bacteria > Bacteroidota > Myroides)
Projected from a reference pathway through KEGG orthologs, so not all of it need apply to this organism.

## Genes
recJ (MYRA21_1434): single-stranded-DNA-specific exonuclease RecJ [K07462; EC 3.1.-.-]
MYRA21_0857: Protein of unknown function DUF3127 [K03111]
ssb (MYRA21_1280): single stranded DNA-binding protein [K03111]
ssb (MYRA21_1678): single stranded DNA-binding protein [K03111]
recF (MYRA21_0467): DNA replication and repair protein RecF [K03629]
MYRA21_1324: DNA replication and repair protein RecO [K03584]
recR (MYRA21_1941): DNA replication and repair protein RecR [K06187]
recA (MYRA21_1229): protein RecA [K03553]
polA (MYRA21_0838): DNA polymerase I [K02335; EC 2.7.7.7]
ruvA (MYRA21_1720): Holliday junction DNA helicase subunit RuvA [K03550]
ruvB (MYRA21_1717): Holliday junction DNA helicase subunit RuvB [K03551; EC 5.6.2.4]
ruvC (MYRA21_1515): Holliday junction endonuclease RuvC [K01159; EC 3.1.21.10]
recG (MYRA21_2725): ATP-dependent DNA helicase RecG [K03655; EC 5.6.2.4]
MYRA21_3475: transcriptional regulator [K03655; EC 5.6.2.4]
polC (MYRA21_1489): DNA-directed DNA polymerase III [K02337; EC 2.7.7.7]
dnaN (MYRA21_2756): DNA polymerase III, beta subunit [K02338; EC 2.7.7.7]
MYRA21_2446: DNA polymerase III, subunit gamma and tau [K02343; EC 2.7.7.7]
MYRA21_2771: DNA polymerase III, delta subunit [K02340; EC 2.7.7.7]
dnaX (MYRA21_1193): DNA polymerase III, delta subunit [K02341; EC 2.7.7.7]
MYRA21_0488: DNA polymerase III, epsilon subunit and related 3'-5' exonuclease [K02342; EC 2.7.7.7]
MYRA21_3168: Exonuclease [K02342; EC 2.7.7.7]
MYRA21_3220: exonuclease, DNA polymerase III, epsilon subunit family [K02342; EC 2.7.7.7]
priA (MYRA21_0425): replication restart DNA helicase PriA [K04066; EC 5.6.2.4]

Name of this pathway: Homologous recombination - Myroides sp. A21
KEGG pathway myr03440
Class: Genetic Information Processing > Replication and repair
